TCA cycle in Paeniclostridium sordellii AM370

Genome GCF_002865995.1 (Clostridia); 3 of 16 orthologous groups present.

- TtdA, Fumarate hydratase class I, N-terminal domain (COG1951; EC 4.2.1.2): RSJ16_RS02690 (WP_021127801.1, 279 aa)
  (S)-malate = fumarate + H2O
- FumA, Fumarate hydratase class I, C-terminal domain (COG1838; EC 4.2.1.2): RSJ16_RS02695 (WP_055330954.1, 176 aa)
  (S)-malate = fumarate + H2O
- Mdh, Malate dehydrogenase (COG0039; EC 1.1.1.37): RSJ16_RS02390 (WP_101508136.1, 317 aa), RSJ16_RS10225 (WP_055328677.1, 314 aa)
  (S)-malate + NAD(+) = oxaloacetate + NADH + H(+)
Not found in this genome: GltA (COG0372), AcnA (COG1048), AcnB (COG1049), Icd (COG0538), IcdM (COG2838), LeuB (COG0473), SucA (COG0567), SucD (COG0074), SucC (COG0045), SdhA (COG1053), SdhB/FrdB (COG0479), FumC (COG0114), AllD (COG2055)
